One subsystem of AGORA2 Alistipes senegalensis JC50, a genome-scale metabolic model of Alistipes senegalensis JC50, version 2.01: 10 reactions and 22 genes.

1. N-Acetylneuraminate lyase, EC 4.1.3.3
   N-acetylneuraminate => N-acetyl-D-mannosamine + Pyruvate  (cytosol)
   Genes: HGAL_RS12970
   Rhea 23299; KEGG R01811; MetaNetX MNXR95296

2. N-Acetylglucosamine 2-Epimerase, EC 5.1.3.8
   N-acetyl-D-glucosamine <=> N-acetyl-D-mannosamine  (cytosol)
   Genes: HGAL_RS00500 or HGAL_RS12465
   KEGG R01207; MetaNetX MNXR95247

3. N-Acetylglucosamine-6-Phosphate Deacetylase, EC 3.5.1.25
   N-acetyl-D-glucosamine 6-phosphate(2-) + H2O => Acetate + D-Glucosamine 6-phosphate  (cytosol)
   Genes: HGAL_RS13295
   Rhea 22939; KEGG R02059; MetaNetX MNXR95528

4. Glucosamine-6-Phosphate Deaminase, EC 3.5.99.6
   D-Glucosamine 6-phosphate + H2O => D-Fructose 6-phosphate + Ammonium  (cytosol)
   Genes: HGAL_RS02975 or HGAL_RS13305 or HGAL_RS02980
   Rhea 12175; KEGG R00765; MetaNetX MNXR99905

5. Glutamine-Fructose-6-Phosphate Transaminase, EC 2.6.1.16
   D-Fructose 6-phosphate + L-glutamine => D-Glucosamine 6-phosphate + L-glutamate  (cytosol)
   Genes: HGAL_RS05680
   MetaNetX MNXR100107

6. Hexosaminidase, EC 3.2.1.52
   N,N-diacetylchitobiose + H2O <=> 2 N-acetyl-D-glucosamine  (cytosol)
   Genes: HGAL_RS07610 or HGAL_RS15285 or HGAL_RS13560 or HGAL_RS02885 or HGAL_RS13260 or HGAL_RS07840 or HGAL_RS15300 or HGAL_RS05465 or HGAL_RS12295 or HGAL_RS15370 or HGAL_RS06300
   MetaNetX MNXR5635

7. UDP-N-Acetylglucosamine Diphosphorylase, EC 2.7.7.23
   N-Acetyl-D-glucosamine 1-phosphate + H+ + UTP => Diphosphate + UDP-N-acetyl-alpha-D-glucosamine(2-)  (cytosol)
   MetaNetX MNXR105033

8. UDP-N-Acetylglucosamine 4-Epimerase, EC 5.1.3.7
   UDP-N-acetyl-alpha-D-glucosamine(2-) <=> UDP-N-acetyl-D-galactosamine(2-)  (cytosol)
   Genes: HGAL_RS13355
   MetaNetX MNXR55978

9. UDP-N-acetylglucosamine acyltransferase, EC 2.3.1.129
   (R)-3-Hydroxytetradecanoyl-[acyl-carrier protein] + UDP-N-acetyl-alpha-D-glucosamine(2-) <=> acyl carrier protein + UDP-3-O-(3-hydroxytetradecanoyl)-N-acetylglucosamine  (cytosol)
   Genes: HGAL_RS08855
   MetaNetX MNXR38095

10. UDP-N-acetylglucosamine 1-carboxyvinyltransferase (EC 2.5.1.7)
   Phosphoenolpyruvate + UDP-N-acetyl-alpha-D-glucosamine(2-) <=> phosphate + UDP-N-acetyl-3-O-(1-carboxyvinyl)-D-glucosamine  (cytosol)
   Genes: HGAL_RS12750
   MetaNetX MNXR55980

Genes: HGAL_RS00500, HGAL_RS12465, HGAL_RS12970, HGAL_RS13295, HGAL_RS07610, HGAL_RS15285, HGAL_RS13560, HGAL_RS02885, HGAL_RS13260, HGAL_RS07840, HGAL_RS15300, HGAL_RS05465, HGAL_RS12295, HGAL_RS15370, HGAL_RS06300, HGAL_RS02975, HGAL_RS13305, HGAL_RS02980, HGAL_RS05680, HGAL_RS13355, HGAL_RS08855, HGAL_RS12750

Subsystem: Aminosugar metabolism